MapMan bin: External stimuli response > pathogen > pattern-triggered immunity (PTI) network > bacterial elicitor response > FLS2-BAK1 flagellin receptor complex > dynamically associated protein kinase (BIK1)
Species: Setaria viridis
Database: MapMan bin assignment (PLAZA 5.0)
Identifier: 26.9.1.1.1.3
Parent bin: External stimuli response > pathogen > pattern-triggered immunity (PTI) network > bacterial elicitor response > FLS2-BAK1 flagellin receptor complex

Genes assigned to this bin (3):
- LOC117838908 (receptor-like cytoplasmic kinase 176)
- LOC117847413 (receptor-like cytoplasmic kinase 176)
- Sevir.9G456800
